Organism: Methanospirillum hungatei JF-1, genome GCF_000013445.1 (Euryarchaeota); 37 of 67 orthologous groups of one pathway present.

- DusA, tRNA-dihydrouridine synthase (COG0042; EC 1.3.1.91): MHUN_RS03510 (WP_011447706.1, 367 aa)
- MiaB, tRNA A37 methylthiotransferase MiaB (COG0621; EC 2.8.4.3): MHUN_RS12250 (WP_011449317.1, 428 aa)
- TsaC, tRNA A37 threonylcarbamoyladenosine synthetase subunit TsaC/SUA5/YrdC (COG0009; EC 2.7.7.87): MHUN_RS02935 (WP_083758387.1, 192 aa)
- TsaD, tRNA A37 threonylcarbamoyltransferase TsaD (COG0533; EC 2.3.1.234): MHUN_RS14995 (WP_011449813.1, 520 aa)
- Bud32, tRNA A37 threonylcarbamoyltransferase component Bud32 (COG3642): MHUN_RS14995 (WP_011449813.1, 520 aa)
- Pcc1, tRNA A37 threonylcarbamoyladenosine modification (KEOPS) complex,  Pcc1 subunit (COG2892): MHUN_RS11905 (WP_011449250.1, 86 aa)
- Trm11, tRNA G10 N-methylase Trm11 (COG1041; EC 2.1.1.214): MHUN_RS00660 (WP_011447198.1, 317 aa), MHUN_RS15920 (WP_011449989.1, 421 aa)
- MnmE, tRNA U34 5-carboxymethylaminomethyl modifying GTPase MnmE/TrmE (COG0486): MHUN_RS15205 (WP_011449853.1, 209 aa)
- QueC, 7-cyano-7-deazaguanine synthase (queuosine biosynthesis) (COG0603; EC 6.3.4.20): MHUN_RS14790 (WP_011449779.1, 220 aa)
- QueD, 6-pyruvoyl-tetrahydropterin synthase (COG0720; EC 4.1.2.50): MHUN_RS14780 (WP_011449777.1, 137 aa)
- QueE, 7-carboxy-7-deazaguanine synthase NrdG/QueE (COG0602; EC:4.3.99.3): MHUN_RS14785 (WP_011449778.1, 234 aa)
- QueG, Epoxyqueuosine reductase QueG (queuosine biosynthesis) (COG1600; EC 1.17.99.6): MHUN_RS01035 (WP_011447268.1, 243 aa), MHUN_RS01825 (WP_011447419.1, 265 aa), MHUN_RS06725 (WP_011448300.1, 236 aa)
- CCA1, tRNA nucleotidyltransferase (CCA-adding enzyme) (COG1746; EC 2.7.7.72): MHUN_RS14660 (WP_011449757.1, 460 aa)
- Cgi121, tRNA threonylcarbamoyladenosine modification (KEOPS) complex,  Cgi121 subunit (COG1617): MHUN_RS17725 (WP_011449425.1, 178 aa)
- Gcd14, tRNA A58 N-methylase Trm61 (COG2519; EC 2.1.1.220): MHUN_RS11835 (WP_011449236.1, 241 aa)
- Pus10, tRNA U54 and U55 pseudouridine synthase Pus10 (COG1258; EC 5.4.99.25): MHUN_RS15790 (WP_011449963.1, 415 aa)
- SEN2, tRNA splicing endonuclease subunit SEN34 (COG1676; EC 4.6.1.16): MHUN_RS09045 (WP_011448720.1, 335 aa)
- TadA, tRNA(Arg) A34 adenosine deaminase TadA (COG0590; EC 3.5.4.33): MHUN_RS19625 (WP_158498243.1, 279 aa)
- Tgt, Queuine/archaeosine tRNA-ribosyltransferase (COG0343; EC 2.4.2.29): MHUN_RS05865 (WP_011448147.1, 489 aa)
- Thg1, tRNA(His) 5'-end guanylyltransferase (COG4021; EC 2.7.7.79): MHUN_RS03200 (WP_011447651.1, 241 aa)
- TiaS, tRNA(Ile2) C34 agmatinyltransferase TiaS (COG1571; EC 6.3.4.22): MHUN_RS02690 (WP_011447560.1, 232 aa), MHUN_RS09415 (WP_011448789.1, 296 aa), MHUN_RS13285 (WP_239441531.1, 434 aa)
- TilS, tRNA(Ile)-lysidine synthase TilS/MesJ or tRNA-C32 2-thiocytidine synthase TtcA (COG0037; EC 6.3.4.19;EC 2.8.1.-): MHUN_RS11505 (WP_011449175.1, 309 aa)
- Trm5, tRNA-G37 N-methylase Trm5 (COG2520; EC 2.1.1.228): MHUN_RS04335 (WP_011447860.1, 288 aa), MHUN_RS15685 (WP_011449941.1, 305 aa), MHUN_RS16675 (WP_011450123.1, 265 aa)
- Trm7, tRNA-C32/G34 (ribose-2'-O)-methylase Trm7 (COG0293; EC 2.1.1.205): MHUN_RS07770 (WP_011448490.1, 207 aa)
- TrmA, tRNA/tmRNA/rRNA uracil-C5-methylase, TrmA/RlmC/RlmD family (COG2265; EC 2.1.1.35;EC 2.1.1.189;EC 2.1.1.190): MHUN_RS01265 (WP_011447312.1, 278 aa), MHUN_RS10465 (WP_011448987.1, 283 aa)
- TrmJ, tRNA-C32,U32 (ribose-2'-O)-methylase TrmJ or a related methyltransferase (COG0565; EC 2.1.1.200): MHUN_RS05280 (WP_011448038.1, 251 aa)
- CmoB, tRNA-U34 carboxymethyltransferase CmoB (COG0500; EC 2.5.1.-): MHUN_RS01075 (WP_143709306.1, 292 aa)
- CmoM, tRNA-U34 5-carboxymethoxyuridine methylase CmoM (COG2227; EC:2.1.1.-): MHUN_RS01070 (WP_011447274.1, 268 aa), MHUN_RS01165 (WP_204223000.1, 253 aa), MHUN_RS01985 (WP_048067202.1, 255 aa), MHUN_RS02485 (WP_011447526.1, 253 aa), MHUN_RS11060 (WP_011449097.1, 220 aa), MHUN_RS16185 (WP_011450042.1, 311 aa), MHUN_RS16245 (WP_011450052.1, 246 aa), MHUN_RS17905 (WP_011450025.1, 353 aa)
- TrmN6, tRNA1(Val) A37 N6-methylase TrmN6 (COG4123; EC 2.1.1.223): MHUN_RS17225 (WP_158498160.1, 359 aa)
- TrmO, tRNA (Thr-GGU) A37 N6-methylase (COG1720; EC 2.1.1.-): MHUN_RS06980 (WP_011448345.1, 180 aa), MHUN_RS07005 (WP_011448350.1, 181 aa), MHUN_RS10055 (WP_239441518.1, 142 aa)
- TrmY, tRNA pseudouridine-54 N-methylase (COG1901; EC 2.1.1.257): MHUN_RS15785 (WP_011449962.1, 194 aa)
- Trm1, tRNA-G26 N,N-dimethylase Trm1 (COG1867; EC 2.1.1.216): MHUN_RS03290 (WP_011447667.1, 370 aa)
- TruA, tRNA-U38,U39,U40 pseudouridine synthase TruA (COG0101; EC 5.4.99.12): MHUN_RS12495 (WP_011449360.1, 276 aa)
- TruB, tRNA-U55 pseudouridine synthase TruB (COG0130; EC 5.4.99.25): MHUN_RS11800 (WP_011449231.1, 310 aa)
- TruD, tRNA(Glu) U13 pseudouridine synthase TruD (COG0585; EC 5.4.99.27): MHUN_RS04230 (WP_011447839.1, 422 aa)
- Tyw1, Wyosine [tRNA(Phe)-imidazoG37] synthetase (COG0731; EC 4.1.3.44): MHUN_RS11195 (WP_011449119.1, 313 aa), MHUN_RS14815 (WP_011449784.1, 306 aa)
- , Predicted subunit of tRNA(5-methylaminomethyl-2-thiouridylate) methyltransferase (COG2117): MHUN_RS15750 (WP_011449955.1, 197 aa)
Not found in this genome: MiaA (COG0324), MiaE (COG4445), TsaB (COG1214), TsaE (COG0802), TcdA (COG1179), TrmB (COG0220), TrmD (COG0336), MnmA (COG0482), MnmC (COG4121), MnmG (COG0445), PcnB (COG0617), QueA (COG0809), QueFC (COG0780), SelU (COG2603), SpoU (COG0566), Tan1 (COG1818), RluF (COG1187), TmcA (COG1444), TmcAL (COG1323), Trl1 (COG5324), Trm4 (COG0144), TrmFO (COG1206), Dcm (COG0270), TapT (COG1187), TrmK (COG2384), TrmL (COG0219), TrmR (COG4122), Trm10 (COG2419), Trm14 (COG0116), Tyw3 (COG1590)

Pathway or system: tRNA modification.
